Solute transport > carrier-mediated transport > DMT superfamily > solute transporter (UmamiT)
Oryza sativa ssp. indica, MapMan bin assignment (PLAZA 5.0)

Identifier: 24.2.1.5
Parent bin: Solute transport > carrier-mediated transport > DMT superfamily

Genes assigned to this bin (53):
OsR498G0917490000.01 OsR498G0917489000.01 OsR498G0917489400.01 OsR498G1018345700.01 OsR498G1119381500.01 OsR498G0409528100.01 OsR498G0714320000.01 OsR498G0408566200.01 OsR498G0714465200.01 OsR498G0509573700.01 OsR498G1018348300.01 OsR498G0204612100.01 OsR498G0408567100.01 OsR498G0408689100.01 OsR498G1018393600.01 OsR498G0510823200.01 OsR498G0305236200.01 OsR498G0510635500.01 OsR498G0511094300.01 OsR498G0611490300.01 OsR498G1120426500.01 OsR498G0611490100.01 OsR498G0611478800.01 OsR498G0611484500.01 OsR498G1220892100.01
OsR498G0714474500.01 OsR498G0816615300.01 OsR498G0714474100.01 OsR498G0100733500.01 OsR498G1018226400.01 OsR498G0613283200.01 OsR498G0101257000.01 OsR498G0202807000.01 OsR498G1018968700.01 OsR498G0714845200.01 OsR498G0101254800.01 OsR498G0917489200.01 OsR498G0509573300.01 OsR498G0100381700.01 OsR498G0407561500.01 OsR498G0611836500.01 OsR498G0714466600.01 OsR498G0100381300.01 OsR498G0100730900.01 OsR498G0202807200.01 OsR498G0202842000.01 OsR498G0204835400.01 OsR498G0203614400.01 OsR498G1221337600.01 OsR498G0100057100.01
OsR498G0100380900.01 OsR498G0816040000.01 OsR498G0102159600.01
